EMBL GEMs Eudoraea adriatica DSM 19308: Anaplerotic Reactions
Organism: Eudoraea adriatica DSM 19308
5 reactions and 5 genes.
The model file names no subsystems; reactions are grouped by the subsystem or pathway that their identifiers have in BiGG, VMH, KEGG or MetaCyc, so a group may be only a fragment of its pathway.

1. Malic enzyme (NADP), EC 1.1.1.40
   L-Malate + NADP+ => CO2 + NADPH + Pyruvate  (cytosol)
   Genes: WP_019670720.1

2. Inorganic diphosphatase, EC 3.6.1.1
   H2O + Diphosphate => H+ + 2 Phosphate  (cytosol)
   Genes: WP_019668929.1 or WP_019670065.1

3. Inorganic triphosphatase, EC 3.6.1.25
   H2O + Inorganic triphosphate => H+ + Phosphate + Diphosphate  (cytosol)
   Genes: WP_019668929.1 or WP_019670065.1

4. Phosphoenolpyruvate carboxylase, EC 4.1.1.31
   CO2 + H2O + Phosphoenolpyruvate => H+ + Oxaloacetate + Phosphate  (cytosol)
   Genes: WP_019671371.1

5. Phosphoenolpyruvate carboxykinase, EC 4.1.1.49
   ATP + Oxaloacetate => ADP + CO2 + Phosphoenolpyruvate  (cytosol)
   Genes: WP_019670714.1

Genes: WP_019670720.1, WP_019668929.1, WP_019670065.1, WP_019671371.1, WP_019670714.1